S-adenosyl-L-methionine biosynthesis in Saccharolobus shibatae

Class: Amino-acid biosynthesis. Proteins placed by automatic annotation (unreviewed entries).

Sub-pathway: S-adenosyl-L-methionine from L-methionine
Step 1 of 1: methionine adenosyltransferase (EC 2.5.1.6). Genes: mat (J5U22_00060, A0A8F5GXU5)
  L-methionine + ATP + H2O = S-adenosyl-L-methionine + phosphate + diphosphate [RHEA:21080]
